Pentose phosphate pathway in Dakarella massiliensis ND3
Subsystem of AGORA2 Dakarella massiliensis ND3, a genome-scale metabolic model of Dakarella massiliensis ND3, version 2.01. It holds 8 reactions and 8 genes.

reaction | equation | compartment | EC | gene rule | PMID
Sedoheptulose 1,7-bisphosphate D-glyceraldehyde-3-phosphate-lyase | Sedoheptulose 1,7-bisphosphate ⇌ Dihydroxyacetone phosphate + D-Erythrose 4-phosphate | cytosol | 4.1.2.13 | BN1936_RS03480 | -
Transaldolase | Glyceraldehyde 3-phosphate + Sedoheptulose 7-phosphate ⇌ D-Erythrose 4-phosphate + D-Fructose 6-phosphate | cytosol | 2.2.1.2 | BN1936_RS01175 | -
Transketolase | D-Erythrose 4-phosphate + D-xylulose 5-phosphate(2-) ⇌ D-Fructose 6-phosphate + Glyceraldehyde 3-phosphate | cytosol | 2.2.1.1 | BN1936_RS10620 | -
Transketolase | alpha-D-Ribose 5-phosphate + D-xylulose 5-phosphate(2-) ⇌ Glyceraldehyde 3-phosphate + Sedoheptulose 7-phosphate | cytosol | 2.2.1.1 | BN1936_RS10620 | -
Phosphoribosylpyrophosphate Synthetase | ATP + alpha-D-Ribose 5-phosphate ⇌ AMP + H+ + 5-Phospho-alpha-D-ribose 1-diphosphate | cytosol | 2.7.6.1 | BN1936_RS02760 | -
Ribose-5-Phosphate Isomerase | alpha-D-Ribose 5-phosphate ⇌ D-ribulose 5-phosphate(2-) | cytosol | 5.3.1.6 | BN1936_RS03940 | -
Ribulose 5-Phosphate 3-Epimerase | D-ribulose 5-phosphate(2-) ⇌ D-xylulose 5-phosphate(2-) | cytosol | 5.1.3.1 | BN1936_RS09320 or BN1936_RS01605 | -
Xylulokinase | ATP + D-xylulose → ADP + H+ + D-xylulose 5-phosphate(2-) | cytosol | 2.7.1.17 | BN1936_RS06930 | -

Genes: BN1936_RS03480, BN1936_RS02760, BN1936_RS09320, BN1936_RS01605, BN1936_RS03940, BN1936_RS01175, BN1936_RS10620, BN1936_RS06930